MapMan bin: Photosynthesis > photophosphorylation > photosystem II > PS-II complex > component PsbK
Species: Manihot esculenta
Database: MapMan bin assignment (MapMan store resource 540)
Identifier: 1.1.1.2.5
Parent bin: Photosynthesis > photophosphorylation > photosystem II > PS-II complex

Genes assigned to this bin (1):
- psbK (photosystem II protein K)
